DTTP biosynthesis in Halobaculum saliterrae

Class: Pyrimidine metabolism. Proteins placed by automatic annotation (unreviewed entries).

Member: thymidylate synthase (EC 2.1.1.45). Genes: thyA (GRX01_05825, A0A6B0T2Z0)
  dUMP + (6R)-5,10-methylene-5,6,7,8-tetrahydrofolate = 7,8-dihydrofolate + dTMP [RHEA:12104]
